MapMan bin: Protein modification > glycosylation > N-linked glycosylation > oligosaccharyl transferase (OST) complex
Species: Capsicum annuum
Database: MapMan bin assignment (PLAZA 5.0)
Identifier: 18.1.1.5
Parent bin: Protein modification > glycosylation > N-linked glycosylation
Child terms with annotated genes: Protein modification > glycosylation > N-linked glycosylation > oligosaccharyl transferase (OST) complex > component OST1 (3); Protein modification > glycosylation > N-linked glycosylation > oligosaccharyl transferase (OST) complex > component OST2 (2); Protein modification > glycosylation > N-linked glycosylation > oligosaccharyl transferase (OST) complex > component OST3/6 (5); Protein modification > glycosylation > N-linked glycosylation > oligosaccharyl transferase (OST) complex > component OST4 (1); Protein modification > glycosylation > N-linked glycosylation > oligosaccharyl transferase (OST) complex > component DGL1 (1); Protein modification > glycosylation > N-linked glycosylation > oligosaccharyl transferase (OST) complex > component HAP6 (2); Protein modification > glycosylation > N-linked glycosylation > oligosaccharyl transferase (OST) complex > component STT3 (3)

Protein modification > glycosylation > N-linked glycosylation > oligosaccharyl transferase (OST) complex > component OST1 (3):
CAN.G694.88, CAN.G229.20, CAN.G1330.1

Protein modification > glycosylation > N-linked glycosylation > oligosaccharyl transferase (OST) complex > component OST2 (2):
- CAN.G726.24
- CAN.G1987.1

Protein modification > glycosylation > N-linked glycosylation > oligosaccharyl transferase (OST) complex > component OST3/6 (5):
- CAN.G782.12
- CAN.G404.10
- CAN.G782.22
- CAN.G782.11
- CAN.G569.37

Protein modification > glycosylation > N-linked glycosylation > oligosaccharyl transferase (OST) complex > component OST4 (1):
CAN.G97.41

Protein modification > glycosylation > N-linked glycosylation > oligosaccharyl transferase (OST) complex > component DGL1 (1):
CAN.G322.113

Protein modification > glycosylation > N-linked glycosylation > oligosaccharyl transferase (OST) complex > component HAP6 (2):
- CAN.G54.7
- CAN.G106.18

Protein modification > glycosylation > N-linked glycosylation > oligosaccharyl transferase (OST) complex > component STT3 (3):
- CAN.G929.23
- CAN.G1349.4
- CAN.G2308.1
